Organism: Saccharum spontaneum

Inferred computationally, by protein orthology, from the curated rice pathway; names of forms and residue numbers follow that pathway's proteins.

Steps, following the curated links (steps without a link are placed after those that make their inputs):

Step 1. Conversion of L-Phe into phenylpyruvate utilizing 2-oxo-glutarate
Reaction: L-Phe + 2OG → L-Glu + phenylpyruvate
Location: cytosol
Where:
  L-Phe = L-phenylalanine zwitterion
  2OG = 2-oxoglutarate(2-)
  L-Glu = L-glutamate(1-)
  phenylpyruvate = keto-phenylpyruvic acid

Step 2. Conversion of cytosolic phenylpyruvate into phenylacetaldehyde
Reaction: phenylpyruvate → CO2 + Phenylacetaldehyde
Location: cytosol
Catalyst: PDC, phenylpyruvate decarboxylase activity (EC 4.1.1.43)
Where:
  PDC = any of Homologues of PDC2, Homologues of PDC3
  Homologues of PDC2 = any of Sspon.01G0052330-1T, Sspon.01G0052330-1P, Sspon.03G0042680-1C, Sspon.03G0042680-2D, Sspon.01G0052330-1C
  Homologues of PDC3 = any of Sspon.02G0046300-2D, Sspon.02G0046300-1C, Sspon.02G0046300-1P
Follows, from another pathway: aromatic amino acid transferase
Leads to: step 3

Step 3. Conversion of cytosolic phenylacetaldehyde into phenylethanol
Reaction: Phenylacetaldehyde + NADH → NAD+ + 2-phenylethanol
Location: cytosol
Catalyst: ADH, alcohol dehydrogenase (NAD+) activity (EC 1.1.1.1)
Where:
  ADH = any of Sspon.05G0034560-1T, Homologues of ADH
  Homologues of ADH = any of Sspon.04G0000870-1A, Sspon.04G0000870-2B

Participating genes (11): Sspon.01G0052330-1C, Sspon.01G0052330-1P, Sspon.01G0052330-1T, Sspon.02G0046300-1C, Sspon.02G0046300-1P, Sspon.02G0046300-2D, Sspon.03G0042680-1C, Sspon.03G0042680-2D, Sspon.04G0000870-1A, Sspon.04G0000870-2B, Sspon.05G0034560-1T

These steps make up the pathway: Phenylalanine degradation III
Plant Reactome R-SSP-1119267; GO: L-phenylalanine catabolic process (GO:0006559)

Part of: Amino acid catabolism